AGORA2 Parabacteroides gordonii DSM 23371: Respiration
Organism: Parabacteroides gordonii DSM 23371
13 reactions and 8 genes.
Reactions are grouped by the subsystem they have in other AGORA2 strains.

- ADP [cytoplasm] + 4 proton [periplasm] + hydrogenphosphate [cytoplasm] -> ATP [cytoplasm] + Water [cytoplasm] + 3 proton [cytoplasm]. ATP synthase (four protons for one ATP), periplasmatic, no gene assigned.
- 2 proton [cytoplasm] + 0.5 O2 [cytoplasm] + Ubiquinol-8 [cytoplasm] -> Water [cytoplasm] + 2 proton [periplasm] + Ubiquinone-8 [cytoplasm]. cytochrome oxidase bd (ubiquinol-8: 2 protons), periplasmatic, no gene assigned.
- 2 Fe2+ + proton + Nicotinamide adenine dinucleotide <-> 2 Fe3+ + Nicotinamide adenine dinucleotide - reduced in the cytoplasm. Fe2 NAD oxidoreductase, encoded by g.207225.CDS.4564. MetaNetX MNXR7459.
- proton + Nicotinamide adenine dinucleotide - reduced + Riboflavin -> Nicotinamide adenine dinucleotide + Reduced riboflavin in the cytoplasm. flavin reductase (NAD) (EC 1.5.1.36, 1.5.1.41), encoded by g.207225.CDS.2942. MetaNetX MNXR82867.
- Hydrogen [cytoplasm] + 2 proton [cytoplasm] + Ubiquinone-8 [cytoplasm] -> 2 proton [periplasm] + Ubiquinol-8 [cytoplasm]. hydrogenase (ubiquinone-8: 2 protons), periplasmatic, no gene assigned.
- 2-Demethylmenaquinone 8 + Hydrogen -> 2-Demethylmenaquinol 8 in the cytoplasm. Hydrogenase (Demethylmenaquinone-8: 2 protons) (EC 1.12.99.6), encoded by g.207225.CDS.4573 and g.207225.CDS.4971. MetaNetX MNXR69268.
- proton + Nicotinamide adenine dinucleotide - reduced + Ubiquinone-8 -> Nicotinamide adenine dinucleotide + Ubiquinol-8 in the cytoplasm. NADH dehydrogenase (ubiquinone-8 ) (EC 1.6.5.3), encoded by g.207225.CDS.3857 or g.207225.CDS.2875. MetaNetX MNXR83430.
- 2-Demethylmenaquinone 8 + proton + Nicotinamide adenine dinucleotide - reduced -> 2-Demethylmenaquinol 8 + Nicotinamide adenine dinucleotide in the cytoplasm. NADH dehydrogenase (demethylmenaquinone-8 & 0 protons) (EC 1.6.5.3), encoded by g.207225.CDS.2875 or g.207225.CDS.3857. MetaNetX MNXR26765.
- 2 proton [cytoplasm] + Nitrate [cytoplasm] + Ubiquinol-8 [cytoplasm] -> Water [cytoplasm] + 2 proton [periplasm] + Nitrite [cytoplasm] + Ubiquinone-8 [cytoplasm]. Nitrate reductase (Ubiquinol-8), periplasmatic, no gene assigned.
- 6 Ferricytochrome c + 2 Water + Ammonium <-> 6 Ferrocytochrome C + 8 proton + Nitrite in the cytoplasm. Cytochrome c nitrite reductase (EC 1.7.2.2), encoded by g.207225.CDS.3812 or g.207225.CDS.3425. MetaNetX MNXR93873.
- 2 proton [cytoplasm] + Menaquinol 8 [cytoplasm] + 0.5 O2 [cytoplasm] -> Water [cytoplasm] + 2 proton [periplasm] + Menaquinone 8 [cytoplasm]. cytochrome oxidase bd (menaquinol-8: 2 protons), periplasmatic, no gene assigned.
- Hydrogen [cytoplasm] + 2 proton [cytoplasm] + Menaquinone 8 [cytoplasm] -> 2 proton [periplasm] + Menaquinol 8 [cytoplasm]. Hydrogenase (menaquinone8: 2 protons), periplasmatic, no gene assigned.
- proton + Menaquinone 8 + Nicotinamide adenine dinucleotide - reduced -> Menaquinol 8 + Nicotinamide adenine dinucleotide in the cytoplasm. NADH dehydrogenase (menaquinone-8 & 0 protons) (EC 1.6.5.3), encoded by g.207225.CDS.3857 or g.207225.CDS.2875. MetaNetX MNXR83428.